Tricarboxylic acid cycle in Treponema ruminis

Class: Carbohydrate metabolism. Proteins placed by automatic annotation (unreviewed entries).

Sub-pathway: isocitrate from oxaloacetate
Step 1 of 2: citrate synthase (unknown stereospecificity) (EC 2.3.3.16); citrate (Si)-synthase (EC 2.3.3.1). Genes: HNP76_001830 (A0A7W8LMG6)
  oxaloacetate + acetyl-CoA + H2O = citrate + CoA + H(+) [RHEA:16845]
Step 2 of 2: aconitate hydratase (EC 4.2.1.3). Genes: HNP76_000967 (A0A7W8G899)
  citrate = D-threo-isocitrate [RHEA:10336]
